L-arginine biosynthesis in Bifidobacterium tibiigranuli

Class: Amino-acid biosynthesis. Proteins placed by automatic annotation (unreviewed entries).

Sub-pathway: N(2)-acetyl-L-ornithine from L-glutamate
Step 1 of 4: amino-acid N-acetyltransferase (EC 2.3.1.1); glutamate N-acetyltransferase (EC 2.3.1.35). Genes: argJ (DDE84_10930, A0A5N6RYS8)
  L-glutamate + acetyl-CoA = N-acetyl-L-glutamate + CoA + H(+) [RHEA:24292]
  N(2)-acetyl-L-ornithine + L-glutamate = N-acetyl-L-glutamate + L-ornithine [RHEA:15349]
Step 2 of 4: acetylglutamate kinase (EC 2.7.2.8). Genes: argB (DDE84_10935, A0A5N6RXY1)
  N-acetyl-L-glutamate + ATP = N-acetyl-L-glutamyl 5-phosphate + ADP [RHEA:14629]
Step 3 of 4: N-acetyl-gamma-glutamyl-phosphate reductase (EC 1.2.1.38). Genes: argC (DDE84_10925, A0A5N6RYP4)
  N-acetyl-L-glutamate 5-semialdehyde + phosphate + NADP(+) = N-acetyl-L-glutamyl 5-phosphate + NADPH + H(+) [RHEA:21588]
Step 4 of 4: acetylornithine transaminase (EC 2.6.1.11). Genes: argD (DDE84_10940, A0A5N6RVP2)
  N(2)-acetyl-L-ornithine + 2-oxoglutarate = N-acetyl-L-glutamate 5-semialdehyde + L-glutamate [RHEA:18049]

Sub-pathway: carbamoyl phosphate from bicarbonate
Step 1 of 1: carbamoyl-phosphate synthase (glutamine-hydrolyzing) (EC 6.3.5.5). Genes: carA (DDE84_09060, A0A5N6S2L1)
  hydrogencarbonate + L-glutamine + 2 ATP + H2O = carbamoyl phosphate + L-glutamate + 2 ADP + phosphate + 2 H(+) [RHEA:18633]
  L-glutamine + H2O = L-glutamate + NH4(+) [RHEA:15889]
Step 1 of 1: carbamoyl-phosphate synthase (glutamine-hydrolyzing) (EC 6.3.5.5); carbamoyl-phosphate synthase (ammonia) (EC 6.3.4.16). Genes: carB (DDE84_09065, A0A5N6S1R3)
  hydrogencarbonate + L-glutamine + 2 ATP + H2O = carbamoyl phosphate + L-glutamate + 2 ADP + phosphate + 2 H(+) [RHEA:18633]
  hydrogencarbonate + NH4(+) + 2 ATP = carbamoyl phosphate + 2 ADP + phosphate + 2 H(+) [RHEA:18029]

Sub-pathway: L-arginine from L-ornithine and carbamoyl phosphate
Step 2 of 3: argininosuccinate synthase (EC 6.3.4.5). Genes: argG (DDE84_10955, A0A5N6RVN3)
  L-citrulline + L-aspartate + ATP = 2-(N(omega)-L-arginino)succinate + AMP + diphosphate + H(+) [RHEA:10932]
Step 3 of 3: argininosuccinate lyase (EC 4.3.2.1). Genes: argH (DDE84_10960, A0A5N6RVX8)
  2-(N(omega)-L-arginino)succinate = fumarate + L-arginine [RHEA:24020]

Not placed at a step:
Other members. Genes: argR (DDE84_10950, A0A5N6RVR3)
